One subsystem of AGORA2 Eggerthella lenta CC75D52, a genome-scale metabolic model of Eggerthella lenta CC75D52, version 2.01: 3 reactions and 4 genes.

reaction | equation | compartment | EC | gene rule | PMID
Sucrose:sucrose 1F-beta-D-fructosyltransferase | 2 Sucrose <-> 1F-beta-D-Fructosylsucrose + D-glucose | cytosol | - | Eggerthella_lenta_CC75D52.CDS.2519 or Eggerthella_lenta_CC75D52.CDS.2519_CDS | -
alpha,alpha-trehalose-phosphate synthase (UDP-forming) | D-Glucose 6-phosphate + UDPglucose -> H+ + alpha,alpha-Trehalose 6-phosphate + UDP | cytosol | 2.4.1.15 | Eggerthella_lenta_CC75D52.CDS.2046_CDS or Eggerthella_lenta_CC75D52.CDS.2046 | -
trehalose-phosphatase | H2O + alpha,alpha-Trehalose 6-phosphate -> phosphate + Trehalose | cytosol | 3.1.3.12 | Eggerthella_lenta_CC75D52.CDS.2046 or Eggerthella_lenta_CC75D52.CDS.2046_CDS | -

Genes: Eggerthella_lenta_CC75D52.CDS.2519, Eggerthella_lenta_CC75D52.CDS.2519_CDS, Eggerthella_lenta_CC75D52.CDS.2046, Eggerthella_lenta_CC75D52.CDS.2046_CDS

Subsystem: Starch and sucrose metabolism